RNA biosynthesis > RNA polymerase II-dependent transcription > transcription termination > R-loop removal
Musa acuminata, MapMan bin assignment (PLAZA 5.0)

Identifier: 15.3.6.2
Parent bin: RNA biosynthesis > RNA polymerase II-dependent transcription > transcription termination
Child terms with annotated genes: RNA biosynthesis > RNA polymerase II-dependent transcription > transcription termination > R-loop removal > R-loop reader protein (ALBA1/2) (9); RNA biosynthesis > RNA polymerase II-dependent transcription > transcription termination > R-loop removal > ribonuclease (RNH1) (2); RNA biosynthesis > RNA polymerase II-dependent transcription > transcription termination > R-loop removal > type-1A topoisomerase (TOP3b) (1); RNA biosynthesis > RNA polymerase II-dependent transcription > transcription termination > R-loop removal > plastidial DNA:RNA hybrid helicase (RHON1) (2)

RNA biosynthesis > RNA polymerase II-dependent transcription > transcription termination > R-loop removal > R-loop reader protein (ALBA1/2) (9):
Ma02_g18850, Ma04_g06660, Ma04_g13640, Ma06_g02380, Ma06_g06770, Ma07_g08290, Ma07_g09810, Ma07_g09870, Ma10_g26980

RNA biosynthesis > RNA polymerase II-dependent transcription > transcription termination > R-loop removal > ribonuclease (RNH1) (2):
Ma09_g15760, Ma09_g16320

RNA biosynthesis > RNA polymerase II-dependent transcription > transcription termination > R-loop removal > type-1A topoisomerase (TOP3b) (1):
Ma08_g32280

RNA biosynthesis > RNA polymerase II-dependent transcription > transcription termination > R-loop removal > plastidial DNA:RNA hybrid helicase (RHON1) (2):
Ma02_g11240, Ma08_g28260
